Organism: Haloarcula amylolytica JCM 13557. Proteins placed by automatic annotation (unreviewed entries).

Sub-pathway: cob(II)yrinate a,c-diamide from sirohydrochlorin (anaerobic route)
Step 10 of 10: cobyrinate a,c-diamide synthase (glutamine-hydrolyzing) (EC 6.3.5.11). Genes: cbiA (C442_06706, M0KSH4)
  cob(II)yrinate + 2 L-glutamine + 2 ATP + 2 H2O = cob(II)yrinate a,c diamide + 2 L-glutamate + 2 ADP + 2 phosphate + 2 H(+) [RHEA:26289]

Sub-pathway: adenosylcobalamin from cob(II)yrinate a,c-diamide
Step 7 of 7: adenosylcobinamide-GDP ribazoletransferase (EC 2.7.8.26). Genes: cobS (C442_04669, M0KWS3)
  alpha-ribazole + adenosylcob(III)inamide-GDP = adenosylcob(III)alamin + GMP + H(+) [RHEA:16049]
  alpha-ribazole 5'-phosphate + adenosylcob(III)inamide-GDP = adenosylcob(III)alamin 5'-phosphate + GMP + H(+) [RHEA:23560]

Not placed at a step:
Other members. Genes: C442_13860 (M0KE34), C442_13865 (M0KFH3), C442_13920 (M0KHJ0), C442_13925 (M0KIH8), cobD (C442_04674, M0KSI6), cobQ (C442_04634, M0KTC5)

Pathway: adenosylcobalamin biosynthesis (cofactor biosynthesis) in Haloarcula amylolytica JCM 13557.
